One CAZy family.
Mechanism: Inverting e
Clan: GH-F
3D Structure Status: 5-fold β-propeller
Catalytic Nucleophile/Base: Asp
Catalytic Proton Donor: Glu

Activities (name, then the residues and bonds around the reacting bond, then the reactant):
EC 3.2.1.146: b-galactofuranosidase [bDGalf 1,X alcohol H2O
Characterized enzymes:
β-D-galactofuranosidase (weak activity) (SAMN04515690_3677), EC 3.2.1.146 - Leifsonia sp. 197AMF; GenBank SDH69004.1
β-D-galactofuranosidase (weak activity) (Oter_3903), EC 3.2.1.146 - Opitutus terrae PB90-1; GenBank ACB77177.1; UniProt B1ZZA2

Together, these records describe Glycoside Hydrolase family GH43_32.